O-Antigen nucleotide sugar biosynthesis - Pleurodeles waltl (Iberian ribbed newt)
KEGG pathway pwl00541
Organism: Pleurodeles waltl (Iberian ribbed newt) (Eukaryotes > Animals > Amphibians > Caudata)
The steps and any description are KEGG's general ones. This genome's genes are matched to them by orthology.
Class: Metabolism > Glycan biosynthesis and metabolism

[CMP-Neu5Ac/Neu5Gc biosynthesis, animals, UDP-GlcNAc => CMP-Neu5Ac => CMP-Neu5Gc (module M00955, complete in this genome)]
1) UDP-N-acetyl-alpha-D-glucosamine => N-Acetyl-D-mannosamine. UDP-N-acetyl-alpha-D-glucosamine + H2O <=> N-Acetyl-D-mannosamine + UDP (R00414, EC 3.2.1.183). Catalysed by bifunctional UDP-N-acetylglucosamine 2-epimerase / N-acetylmannosamine kinase: GNE (138299406).
2) N-Acetyl-D-mannosamine => N-Acetyl-D-mannosamine 6-phosphate. ATP + N-Acetyl-D-mannosamine <=> ADP + N-Acetyl-D-mannosamine 6-phosphate (R02705, EC 2.7.1.60). Catalysed by bifunctional UDP-N-acetylglucosamine 2-epimerase / N-acetylmannosamine kinase: GNE.
3) N-Acetyl-D-mannosamine 6-phosphate <=> N-Acetylneuraminate 9-phosphate. Reaction R04435. No gene is listed for this step.
4) N-Acetylneuraminate 9-phosphate => N-Acetylneuraminate. N-Acetylneuraminate 9-phosphate + H2O <=> N-Acetylneuraminate + Orthophosphate (R01805, EC 3.1.3.29). Catalysed by N-acylneuraminate-9-phosphatase: NANP (138296178).
5) N-Acetylneuraminate <=> CMP-N-acetylneuraminate. CTP + N-Acetylneuraminate <=> Diphosphate + CMP-N-acetylneuraminate (R01117, EC 2.7.7.43). Catalysed by N-acylneuraminate/3-deoxy-D-glycero-D-galacto-nononate cytidylyltransferase: CMAS (138287760).
6) CMP-N-acetylneuraminate => CMP-N-glycoloylneuraminate. CMP-N-acetylneuraminate + 2 Ferrocytochrome b5 + Oxygen + 2 H+ <=> CMP-N-glycoloylneuraminate + 2 Ferricytochrome b5 + H2O (R01115, EC 1.14.18.2). Catalysed by CMP-N-acetylneuraminate monooxygenase: 138269580.

[Further reactions]
  UDP-glucose => UDP-glucuronate. UDP-glucose + H2O + 2 NAD+ <=> UDP-glucuronate + 2 NADH + 2 H+ (R00286, EC 1.1.1.22). Catalysed by UDPglucose 6-dehydrogenase: 138245650, UGDH (138247379).
  dTDP-glucose => dTDP-4-oxo-6-deoxy-D-glucose. dTDP-glucose <=> dTDP-4-oxo-6-deoxy-D-glucose + H2O (R06513, EC 4.2.1.46). Catalysed by dTDP-glucose 4,6-dehydratase: TGDS (138250354).
  3-Deoxy-D-glycero-D-galacto-non-2-ulopyranosonate => CMP-3-deoxy-D-glycero-D-galacto-non-2-ulopyranosonate. CTP + 3-Deoxy-D-glycero-D-galacto-non-2-ulopyranosonate <=> Diphosphate + CMP-3-deoxy-D-glycero-D-galacto-non-2-ulopyranosonate (R11441, EC 2.7.7.92). Catalysed by N-acylneuraminate/3-deoxy-D-glycero-D-galacto-nononate cytidylyltransferase: CMAS.
  GDP-mannose => GDP-4-dehydro-6-deoxy-D-mannose. GDP-mannose <=> GDP-4-dehydro-6-deoxy-D-mannose + H2O (R00888, EC 4.2.1.47). Catalysed by GDPmannose 4,6-dehydratase: GMDS (138268330).
  D-Mannose 1-phosphate <=> GDP-mannose. GTP + D-Mannose 1-phosphate <=> Diphosphate + GDP-mannose (R00885, EC 2.7.7.13). Catalysed by mannose-1-phosphate guanylyltransferase: GMPPB (138259262), GMPPA (138286680).
  Ferrocytochrome b5 + N-Acetylneuraminate => Ferricytochrome b5 + N-Glycoloyl-neuraminate. N-Acetylneuraminate + 2 Ferrocytochrome b5 + Oxygen + 2 H+ <=> N-Glycoloyl-neuraminate + 2 Ferricytochrome b5 + H2O (R01803, EC 1.14.18.2). Catalysed by CMP-N-acetylneuraminate monooxygenase: 138269580.
  N-Glycoloyl-neuraminate <=> CMP-N-glycoloylneuraminate. CTP + N-Glycoloyl-neuraminate <=> Diphosphate + CMP-N-glycoloylneuraminate (R04215, EC 2.7.7.43). Catalysed by N-acylneuraminate/3-deoxy-D-glycero-D-galacto-nononate cytidylyltransferase: CMAS.
  Ferricytochrome b5 => Ferrocytochrome b5. NADH + 2 Ferricytochrome b5 <=> NAD+ + 2 Ferrocytochrome b5 + H+ (R00100, EC 1.6.2.2). Catalysed by cytochrome-b5 reductase: CYB5R2 (138284596), 138287799, CYB5R5 (138293411), CYB5R4 (138296459), CYB5R1 (138300105).
  N-Acetylneuraminate => N-Acetyl-D-mannosamine. N-Acetylneuraminate <=> N-Acetyl-D-mannosamine + Pyruvate (R01811, EC 4.1.3.3). Catalysed by N-acetylneuraminate lyase: NPL (138293060).
  D-Glucose 1-phosphate <=> UDP-glucose. UTP + D-Glucose 1-phosphate <=> Diphosphate + UDP-glucose (R00289, EC 2.7.7.9). Catalysed by UTP--glucose-1-phosphate uridylyltransferase: 138259915, UGP2 (138295743).
  N-Acetyl-alpha-D-glucosamine 1-phosphate => UDP-N-acetyl-alpha-D-glucosamine. UTP + N-Acetyl-alpha-D-glucosamine 1-phosphate <=> Diphosphate + UDP-N-acetyl-alpha-D-glucosamine (R00416, EC 2.7.7.23). Catalysed by UDP-N-acetylglucosamine/UDP-N-acetylgalactosamine diphosphorylase: UAP1 (138292481), UAP1L1 (138301215).

[Modules complete in this genome]
  CMP-Neu5Ac/Neu5Gc biosynthesis, animals, UDP-GlcNAc => CMP-Neu5Ac => CMP-Neu5Gc (M00955)
